One subsystem of EMBL GEMs Nitriliruptor alkaliphilus DSM 45188, a genome-scale metabolic model of Nitriliruptor alkaliphilus DSM 45188: 3 reactions and 3 genes.
The model file names no subsystems; reactions are grouped by the subsystem or pathway that their identifiers have in BiGG, VMH, KEGG or MetaCyc, so a group may be only a fragment of its pathway.

1. Adenylate kinase (Inorganic triphosphate), EC 2.7.4.3
   AMP + Inorganic triphosphate ⇌ ADP + Diphosphate  (cytosol)
   Genes: WP_052664380.1

2. CTP synthase  NH3, EC 6.3.4.2
   ATP + Ammonium + UTP → ADP + CTP + 2 H+ + Phosphate  (cytosol)
   Genes: WP_052669759.1

3. 5-Methylcytosine aminohydrolase, EC 3.5.4.1
   H+ + H2O + 5-Methylcytosine ⇌ Ammonium + Thymine  (cytosol)
   Genes: WP_052664854.1

Genes: WP_052664380.1, WP_052669759.1, WP_052664854.1

Subsystem: Nucleotide Metabolism